Amino acids and related molecules in Bellilinea caldifistulae GOMI 1
Subsystem of EMBL GEMs Bellilinea caldifistulae GOMI 1, a genome-scale metabolic model of Bellilinea caldifistulae GOMI 1. It holds 15 reactions and 11 genes.
The model file names no subsystems; reactions are grouped by the subsystem or pathway that their identifiers have in BiGG, VMH, KEGG or MetaCyc, so a group may be only a fragment of its pathway.

1. D alanyl aminopeptidase, EC 3.4.13.22
   D-Alanyl-D-alanine + H2O => 2 D-Alanine  (extracellular space)
   Genes: WP_061913307.1

2. Dihydroxy acid dehydratase  2 3 dihydroxy 3 methylpentanoate
   (R)-2,3-Dihydroxy-3-methylpentanoate => H2O + R 2 Oxo 3 methylpentanoate  (cytosol)
   Genes: WP_061912804.1

3. Isoleucine dehydrogenase, EC 1.4.1.20, 1.4.1.9
   H2O + L-Isoleucine + NAD+ <=> H+ + NADH + Ammonium + R 2 Oxo 3 methylpentanoate  (cytosol)

4. Imidazole glycerol 3 phosphate synthase, EC 2.4.2.-, 4.1.3.-, 4.3.2.
   L-Glutamine + 5-[(5-phospho-1-deoxyribulos-1-ylamino)methylideneamino]-1-(5-phosphoribosyl)imidazole-4-carboxamide => 5-Amino-1-(5-Phospho-D-ribosyl)imidazole-4-carboxamide + D-erythro-1-(Imidazol-4-yl)glycerol 3-phosphate + L-Glutamate + 2 H+  (cytosol)
   Genes: WP_061915512.1

5. Imidazoleglycerol phosphate dehydratase, EC 4.2.1.19
   D-erythro-1-(Imidazol-4-yl)glycerol 3-phosphate + H+ => H2O + 3-(Imidazol-4-yl)-2-oxopropyl phosphate  (cytosol)
   Genes: WP_061915506.1

6. Histidinol phosphate transaminase, EC 2.6.1.9
   L-Glutamate + 3-(Imidazol-4-yl)-2-oxopropyl phosphate => 2-Oxoglutarate + H+ + L-Histidinol phosphate  (cytosol)
   Genes: WP_082149021.1

7. Ornithine transaminase, EC 2.6.1.13
   2-Oxoglutarate + L Ornithine => L-Glutamate + L-Glutamate 5-semialdehyde  (cytosol)
   Genes: WP_061916199.1

8. Imidazolonepropionase, EC 3.5.2, 3.5.2.7
   H2O + 4-Imidazolone-5-propanoate => N-Formimidoyl-L-glutamate  (cytosol)
   Genes: WP_061913029.1

9. Ornithine carbamoyltransferase, EC 2.1.3.3
   Carbamoyl phosphate + L Ornithine <=> L-Citrulline + H+ + Phosphate  (cytosol)
   Genes: WP_061916201.1

10. Phosphoribosyl AMP cyclohydrolase, EC 3.5.4.19
   H+ + H2O + 1-(5-Phosphoribosyl)-AMP => 1-(5-Phosphoribosyl)-5-[(5-phosphoribosylamino)methylideneamino]imidazole-4-carboxamide  (cytosol)
   Genes: WP_061915515.1

11. 5 deoxyribos 5 ylhomocysteinase, EC 4.4.1.21
   H2O + S-Ribosyl-L-homocysteine => L-Homocysteine + D-Ribose  (cytosol)

12. O succinylhomoserine lyase  methanethiol, EC 4.2.99.9
   O-Succinyl-L-homoserine + Methanethiol => H+ + L-Methionine + Succinate  (cytosol)

13. L methionine S oxide reductase  H2O2
   Hydrogen peroxide + L-Methionine => H2O + L Methionine S oxide  (cytosol)
   Genes: WP_061919553.1

14. L methionine S oxide reductase  trdrd, EC 1.8.4.13, 1.8.4.14
   Reduced thioredoxin + L Methionine S oxide => H2O + L-Methionine + Oxidized thioredoxin  (cytosol)
   Genes: WP_061919553.1

15. 2 keto 4 methylthiobutyrate transamination
   L-Aspartate + 2-keto-4-methylthiobutyrate => L-Methionine + Oxaloacetate  (cytosol)
   Genes: WP_061917217.1